Acetyl-CoA biosynthesis in Streptomyces genisteinicus

Class: Metabolic intermediate biosynthesis. Proteins placed by automatic annotation (unreviewed entries).

Sub-pathway: acetyl-CoA from acetate
Step 1 of 2: acetate kinase (EC 2.7.2.1). Genes: ackA (IAG43_22150, A0A7H0HXU6)
  acetate + ATP = acetyl phosphate + ADP [RHEA:11352]
Step 2 of 2: phosphate acetyltransferase (EC 2.3.1.8). Genes: pta (IAG43_22155, A0A7H0HXU7)
  acetyl-CoA + phosphate = acetyl phosphate + CoA [RHEA:19521]
